Chorismate biosynthesis in Chryseobacterium fistulae

Class: Metabolic intermediate biosynthesis. Proteins placed by automatic annotation (unreviewed entries).

Sub-pathway: chorismate from D-erythrose 4-phosphate and phosphoenolpyruvate
Step 3 of 7: 3-dehydroquinate dehydratase (EC 4.2.1.10). Genes: aroQ (CHRY9393_01416, A0A6N4XV20)
  3-dehydroquinate = 3-dehydroshikimate + H2O [RHEA:21096]
Step 5 of 7: shikimate kinase (EC 2.7.1.71). Genes: aroK (CHRY9393_00994, A0A6N4XLQ7)
  shikimate + ATP = 3-phosphoshikimate + ADP + H(+) [RHEA:13121]
Step 6 of 7: 3-phosphoshikimate 1-carboxyvinyltransferase (EC 2.5.1.19). Genes: aroA (CHRY9393_02723, A0A6N4XRD0)
  3-phosphoshikimate + phosphoenolpyruvate = 5-O-(1-carboxyvinyl)-3-phosphoshikimate + phosphate [RHEA:21256]
Step 7 of 7: chorismate synthase (EC 4.2.3.5). Genes: aroC (CHRY9393_02079, A0A6N4XSZ5)
  5-O-(1-carboxyvinyl)-3-phosphoshikimate = chorismate + phosphate [RHEA:21020]
